A KEGG organism pathway
Organism: Panthera uncia (snow leopard) (Eukaryotes > Animals > Mammals > Carnivora)
Derived from the reference map by orthology, which does not show that the pathway is active here.

## Interactions and regulation (reference wiring, genes placed by orthology)
- UDP-N-acetyl-alpha-D-glucosamine activates CAMK2D group (CAMK2D, CAMK2B, CAMK2G, CAMK2A), 125917309 [TNNI3]/125918195 [TNNI3] and PLN.
- UDP-N-acetyl-alpha-D-glucosamine inhibits SP1.
- CAMK2D group activates RYR2.
- SP1 indirectly activates ATP2A2/ATP2A3/ATP2A1.
- PRKCB indirectly activates NFKB1/RELA.
- NFKB1/RELA induces expression of MMP9/125918162 [MMP2]/125918164 [MMP2], COL1A1/COL1A2/COL3A1 and TGFB1/TGFB2/TGFB3.
- NFKB1/RELA indirectly activates 125917496 [AGT]/125918486 [AGT], REN and 125909628 [CMA1]/125909629 [CMA1].
- [Protein]-N(epsilon)-(carboxymethyl)lysine/[Protein]-N(epsilon)-(carboxyethyl)lysine/[Protein]-pyrraline indirectly activates NFKB1/RELA.
- [Protein]-N(epsilon)-(carboxymethyl)lysine/[Protein]-N(epsilon)-(carboxyethyl)lysine/[Protein]-pyrraline activates AGER.
- AGER indirectly activates MAPK12 group (MAPK12, MAPK11, MAPK13, MAPK14), the complex of CYBB + 125916509 [CYBA] + NCF1 + NCF2 + RAC1/RAC2 + NCF4, NFKB1/RELA and MAPK8 group (MAPK8, MAPK9, 125916877 [JNK], 125917114 [JNK]).
- REN activates Angiotensin I.
- Hydrogen peroxide/Superoxide indirectly activates NFKB1/RELA.
- 125909628 [CMA1]/125909629 [CMA1] activates Angiotensin II.
- AGTR1 indirectly activates the complex of CYBB + 125916509 [CYBA] + NCF1 + NCF2 + RAC1/RAC2 + NCF4.
- Fatty acid activates PPARA.
- PPARA induces expression of CPT1B, PDK2/PDK4/PDK3 and CD36.
- INS activates INSR.
- INSR activates IRS1 by phosphorylation.
- IRS1 has lost its interaction with PIK3CD group (PIK3CD, PIK3CB, PIK3CA, PIK3R3, PIK3R2, PIK3R1).
- PIK3CD group has lost its interaction with Phosphatidylinositol-3,4,5-trisphosphate.
- Phosphatidylinositol-3,4,5-trisphosphate activates AKT1/AKT2/AKT3.
- AKT1/AKT2/AKT3 indirectly activates MTOR.
- AKT1/AKT2/AKT3 activates TBC1D4 by phosphorylation.
- AKT1/AKT2/AKT3 has lost its interaction with GSK3B.
- GSK3B inhibits GYS1/GYS2 by phosphorylation.
- GYS1/GYS2 activates Starch.
- PTEN inhibits Phosphatidylinositol-3,4,5-trisphosphate by dephosphorylation.
- N-Acylsphingosine activates PRKCA/PRKCD, PTPA, PPP1CC/PPP1CA/PPP1CB, CTSD and PRKCZ.
- PRKCA/PRKCD inhibits IRS1 by phosphorylation.
- PDK2/PDK4/PDK3 inhibits PDHA2/PDHA1/PDHB.
- Hydrogen peroxide activates VDAC1 group (VDAC1, VDAC2, VDAC3, SLC25A31, SLC25A4, SLC25A5, SLC25A6, PPIF, 125933210 [VDAC1], 125938035 [VDAC3], 125928445 [SLC25A4S]).
- Hydrogen peroxide/Superoxide indirectly activates PRKCA/PRKCB/PRKCG.
- PRKCA/PRKCB/PRKCG indirectly inhibits NOS3.
- NOS3 activates Nitric oxide.
- UDP-N-acetyl-alpha-D-glucosamine inhibits NOS3.
- PARP1 inhibits GAPDH group (GAPDH, 125911692 [GAPDH], 125919184 [GAPDH], 125931362 [GAPDH]).
- TGFB1/TGFB2/TGFB3 activates TGFBR1/TGFBR2.
- TGFBR1/TGFBR2 activates SMAD2/SMAD3.
- SMAD2/SMAD3 induces expression of TGFB1/TGFB2/TGFB3, COL1A1/COL1A2/COL3A1 and MMP9/125918162 [MMP2]/125918164 [MMP2].
- ACE/125926662 [ACE] activates Angiotensin II.
- Angiotensin II activates AGTR1.
- AGTR1 indirectly activates PLCB2 group (PLCB2, PLCB3, PLCB1, PLCB4).
- D-Glucose indirectly activates PRKCB.
- PRKCB indirectly activates TGFB1/TGFB2/TGFB3, COL1A1/COL1A2/COL3A1 and MMP9/125918162 [MMP2]/125918164 [MMP2].
- Diacylglycerol activates PLCB2 group and PRKCB.
- D-Glucose indirectly inhibits G6PD.
- G6PD has lost its interaction with NADPH.
- GSR has lost its interaction with Glutathione.

## Genes
- G6PD (125932095): glucose-6-phosphate 1-dehydrogenase isoform X1 [K00036; EC 1.1.1.49, 1.1.1.363]
- 125911692: glyceraldehyde-3-phosphate dehydrogenase-like [K00134; EC 1.2.1.12]
- GAPDH (125918770): glyceraldehyde-3-phosphate dehydrogenase [K00134; EC 1.2.1.12]
- 125919184: glyceraldehyde-3-phosphate dehydrogenase-like [K00134; EC 1.2.1.12]
- 125931362: glyceraldehyde-3-phosphate dehydrogenase-like [K00134; EC 1.2.1.12]
- PDHA2 (125922944): pyruvate dehydrogenase E1 component subunit alpha, testis-specific form, mitochondrial [K00161; EC 1.2.4.1]
- PDHA1 (125931528): pyruvate dehydrogenase E1 component subunit alpha, somatic form, mitochondrial [K00161; EC 1.2.4.1]
- PDHB (125929526): pyruvate dehydrogenase E1 component subunit beta, mitochondrial [K00162; EC 1.2.4.1]
- SDHA (125934758): succinate dehydrogenase [ubiquinone] flavoprotein subunit, mitochondrial isoform X1 [K00234; EC 1.3.5.1]
- SDHB (125913055): succinate dehydrogenase [ubiquinone] iron-sulfur subunit, mitochondrial [K00235; EC 1.3.5.1]
- SDHC (125925571): succinate dehydrogenase (ubiquinone) cytochrome b560 subunit [K00236]
- SDHD (125909889): succinate dehydrogenase (ubiquinone) membrane anchor subunit [K00237]
- GSR (125923394): glutathione reductase, mitochondrial [K00383; EC 1.8.1.7]
- 125915800: cytochrome b-c1 complex subunit Rieske, mitochondrial [K00411; EC 7.1.1.8]
- CYTB (6262409): cytochrome b [K00412]
- 125924314: ubiquinol-cytochrome c reductase cytochrome c1 subunit [K00413]
- 125929310: ubiquinol-cytochrome c reductase core subunit 1 [K00414]
- 125928461: ubiquinol-cytochrome c reductase core subunit 2 [K00415]
- 125912658: ubiquinol-cytochrome c reductase subunit 6 [K00416]
- 125913473: ubiquinol-cytochrome c reductase subunit 7 [K00417]
- 125924521: ubiquinol-cytochrome c reductase subunit 7 [K00417]
- 125935480: ubiquinol-cytochrome c reductase subunit 8 [K00418]
- 125914518: ubiquinol-cytochrome c reductase subunit 9 [K00419]
- 125924689: ubiquinol-cytochrome c reductase subunit 10 [K00420]
- 125928805: ubiquinol-cytochrome c reductase subunit 10 [K00420]
- GYS1 (125915136): glycogen [starch] synthase, muscle [K00693; EC 2.4.1.11]
- GYS2 (125918889): glycogen [starch] synthase, liver [K00693; EC 2.4.1.11]
- GFPT2 (125935351): glutamine--fructose-6-phosphate aminotransferase [isomerizing] 2 [K00820; EC 2.6.1.16]
- GFPT1 (125937064): glutamine--fructose-6-phosphate aminotransferase [isomerizing] 1 isoform X1 [K00820; EC 2.6.1.16]
- PDK2 (125926425): pyruvate dehydrogenase kinase, isozyme 2 [K00898; EC 2.7.11.2]
- PDK4 (125929922): pyruvate dehydrogenase kinase, isozyme 4 [K00898; EC 2.7.11.2]
- PDK3 (125931562): pyruvate dehydrogenase kinase, isozyme 3 isoform X1 [K00898; EC 2.7.11.2]
- PIK3CD (125913143): LOW QUALITY PROTEIN: phosphatidylinositol 4,5-bisphosphate 3-kinase catalytic subunit delta isoform [K00922; EC 2.7.1.153]
- PIK3CB (125921289): phosphatidylinositol 4,5-bisphosphate 3-kinase catalytic subunit beta isoform isoform X1 [K00922; EC 2.7.1.153]
- PIK3CA (125921850): phosphatidylinositol 4,5-bisphosphate 3-kinase catalytic subunit alpha isoform [K00922; EC 2.7.1.153]
- PTEN (125933550): phosphatidylinositol 3,4,5-trisphosphate 3-phosphatase and dual-specificity protein phosphatase PTEN [K01110; EC 3.1.3.16, 3.1.3.48, 3.1.3.67]
- ACE (125926660): angiotensin-converting enzyme isoform X1 [K01283; EC 3.4.15.1]
- 125926662: LOW QUALITY PROTEIN: angiotensin-converting enzyme-like protein Ace3 [K01283; EC 3.4.15.1]
- 125909628: chymase isoform X1 [K01329; EC 3.4.21.39]
- 125909629: LOW QUALITY PROTEIN: mast cell protease 4-like [K01329; EC 3.4.21.39]
- CTSD (125911553): cathepsin D [K01379; EC 3.4.23.5]
- REN (125925444): renin isoform X1 [K01380; EC 3.4.23.15]
- 125918162: 72 kDa type IV collagenase [K01398; EC 3.4.24.24]
- 125918164: 72 kDa type IV collagenase [K01398; EC 3.4.24.24]
- MMP9 (125936519): matrix metalloproteinase-9 [K01403; EC 3.4.24.35]
- ATP8 (6262407): ATP synthase F0 subunit 8 [K02125]
- ATP6 (6262402): ATP synthase F0 subunit 6 [K02126]
- ATP5PB (125912258): F-type H+-transporting ATPase subunit b [K02127]
- 125911414: F-type H+-transporting ATPase subunit c [K02128]
- ATP5MC3 (125911826): F-type H+-transporting ATPase subunit c [K02128]
- 125912786: F-type H+-transporting ATPase subunit c [K02128]
- ATP5MC2 (125919131): F-type H+-transporting ATPase subunit c [K02128]
- 125919974: F-type H+-transporting ATPase subunit c [K02128]
- 125924277: F-type H+-transporting ATPase subunit c [K02128]
- ATP5MC1 (125926453): F-type H+-transporting ATPase subunit c [K02128]
- 125928983: F-type H+-transporting ATPase subunit c [K02128]
- 125938313: F-type H+-transporting ATPase subunit c [K02128]
- ATP5PF (125921728): F-type H+-transporting ATPase subunit 6 [K02131]
- ATP5F1A (125914644): F-type H+-transporting ATPase subunit alpha [K02132]
- ATP5F1B (125920252): ATP synthase subunit beta, mitochondrial [K02133; EC 7.1.2.2]
- 125918081: F-type H+-transporting ATPase subunit delta [K02134]
- 125918087: F-type H+-transporting ATPase subunit delta [K02134]
- ATP5F1E (125936448): F-type H+-transporting ATPase subunit epsilon [K02135]
- ATP5F1C (125919966): F-type H+-transporting ATPase subunit gamma [K02136]
- ATP5PO (125920764): F-type H+-transporting ATPase subunit O [K02137]
- ATP5PD (125926384): F-type H+-transporting ATPase subunit d [K02138]
- COX1 (6262413): cytochrome c oxidase subunit I [K02256; EC 7.1.1.9]
- COX2 (6262410): cytochrome c oxidase subunit II [K02261]
- COX3 (6262414): cytochrome c oxidase subunit III [K02262]
- 125916388: cytochrome c oxidase subunit 4 [K02263]
- 125936705: cytochrome c oxidase subunit 4 [K02263]
- 125910170: cytochrome c oxidase subunit 5a [K02264]
- 125936947: cytochrome c oxidase subunit 5b [K02265]
- 125914098: cytochrome c oxidase subunit 6a [K02266]
- 125928132: cytochrome c oxidase subunit 6a [K02266]
- 125935297: cytochrome c oxidase subunit 6a [K02266]
- 125915574: cytochrome c oxidase subunit 6b [K02267]
- 125915916: cytochrome c oxidase subunit 6b [K02267]
- 125927223: cytochrome c oxidase subunit 6b [K02267]
- 125924801: cytochrome c oxidase subunit 6c [K02268]
- 125915667: cytochrome c oxidase subunit 7a [K02270]
- COX7A2L (125937501): cytochrome c oxidase subunit 7a [K02270]
- 125937934: cytochrome c oxidase subunit 7a [K02270]
- 125922726: cytochrome c oxidase subunit 7b [K02271]
- 125931786: cytochrome c oxidase subunit 7b [K02271]
- 125915651: cytochrome c oxidase subunit 7c [K02272]
- 125935814: cytochrome c oxidase subunit 7c [K02272]
- 125931789: cytochrome c oxidase subunit 8 [K02273]
- NFKB1 (125923687): nuclear factor NF-kappa-B p105 subunit isoform X1 [K02580]
- PIK3R3 (125913493): phosphatidylinositol 3-kinase regulatory subunit gamma isoform X1 [K02649]
- PIK3R2 (125929237): phosphatidylinositol 3-kinase regulatory subunit beta isoform X1 [K02649]
- PIK3R1 (125935698): phosphatidylinositol 3-kinase regulatory subunit alpha isoform X1 [K02649]
- PRKCA (125927372): protein kinase C alpha type [K02677; EC 2.7.11.13]
- GSK3B (125921776): glycogen synthase kinase-3 beta isoform X1 [K03083; EC 2.7.11.26]
- ND1 (6262408): NADH dehydrogenase subunit 1 [K03878; EC 7.1.1.2]
- ND2 (6262405): NADH dehydrogenase subunit 2 [K03879; EC 7.1.1.2]
- ND3 (6262404): NADH dehydrogenase subunit 3 [K03880; EC 7.1.1.2]
- ND4 (6262403): NADH dehydrogenase subunit 4 [K03881; EC 7.1.1.2]
- ND4L (6262406): NADH dehydrogenase subunit 4L [K03882; EC 7.1.1.2]
- ND5 (6262411): NADH dehydrogenase subunit 5 [K03883; EC 7.1.1.2]
- 125921742: LOW QUALITY PROTEIN: NADH-ubiquinone oxidoreductase chain 6-like [K03884; EC 7.1.1.2]
- ND6 (6262412): NADH dehydrogenase subunit 6 [K03884; EC 7.1.1.2]
- NDUFS1 (125911273): NADH-ubiquinone oxidoreductase 75 kDa subunit, mitochondrial isoform X1 [K03934; EC 7.1.1.2]
- NDUFS2 (125925575): NADH dehydrogenase [ubiquinone] iron-sulfur protein 2, mitochondrial [K03935; EC 7.1.1.2]
- NDUFS3 (125912613): NADH dehydrogenase [ubiquinone] iron-sulfur protein 3, mitochondrial isoform X1 [K03936; EC 7.1.1.2]
- NDUFS4 (125934593): NADH dehydrogenase (ubiquinone) Fe-S protein 4 [K03937]
- NDUFS5 (125912737): NADH dehydrogenase (ubiquinone) Fe-S protein 5 [K03938]
- NDUFS6 (125934737): NADH dehydrogenase (ubiquinone) Fe-S protein 6 [K03939]
- NDUFS7 (125928801): NADH dehydrogenase [ubiquinone] iron-sulfur protein 7, mitochondrial isoform X1 [K03940; EC 7.1.1.2]
- NDUFS8 (125930376): NADH dehydrogenase [ubiquinone] iron-sulfur protein 8, mitochondrial isoform X1 [K03941; EC 7.1.1.2]
- 125937793: LOW QUALITY PROTEIN: NADH-quinone oxidoreductase subunit I-like [K03941; EC 7.1.1.2]
- NDUFV1 (125930443): NADH dehydrogenase [ubiquinone] flavoprotein 1, mitochondrial [K03942; EC 7.1.1.2]
- NDUFV2 (125914817): NADH dehydrogenase [ubiquinone] flavoprotein 2, mitochondrial [K03943; EC 7.1.1.2]
- NDUFV3 (125920691): NADH dehydrogenase (ubiquinone) flavoprotein 3 [K03944]
- NDUFA1 (125932271): NADH dehydrogenase (ubiquinone) 1 alpha subcomplex subunit 1 [K03945]
- NDUFA2 (125935595): NADH dehydrogenase (ubiquinone) 1 alpha subcomplex subunit 2 [K03946]
- 125909361: NADH dehydrogenase (ubiquinone) 1 alpha subcomplex subunit 3 [K03947]
- NDUFA3 (125915573): NADH dehydrogenase (ubiquinone) 1 alpha subcomplex subunit 3 [K03947]
- 125909832: NADH dehydrogenase (ubiquinone) 1 alpha subcomplex subunit 4 [K03948]
- COXFA4L2 (125919235): NADH dehydrogenase (ubiquinone) 1 alpha subcomplex subunit 4 [K03948]
- COXFA4 (125929945): NADH dehydrogenase (ubiquinone) 1 alpha subcomplex subunit 4 [K03948]
- NDUFA5 (125930105): NADH dehydrogenase (ubiquinone) 1 alpha subcomplex subunit 5 [K03949]
- 125935199: NADH dehydrogenase (ubiquinone) 1 alpha subcomplex subunit 5 [K03949]
- NDUFA6 (125920384): NADH dehydrogenase (ubiquinone) 1 alpha subcomplex subunit 6 [K03950]
- NDUFA7 (125928955): NADH dehydrogenase (ubiquinone) 1 alpha subcomplex subunit 7 [K03951]
- NDUFA8 (125920952): NADH dehydrogenase (ubiquinone) 1 alpha subcomplex subunit 8 [K03952]
- NDUFA9 (125918751): NADH dehydrogenase (ubiquinone) 1 alpha subcomplex subunit 9 [K03953]
- NDUFA10 (125911004): NADH dehydrogenase (ubiquinone) 1 alpha subcomplex subunit 10 [K03954]
- NDUFAB1 (125927964): NADH dehydrogenase (ubiquinone) 1 alpha/beta subcomplex 1, acyl-carrier protein [K03955]
- NDUFA11 (125928903): NADH dehydrogenase (ubiquinone) 1 alpha subcomplex subunit 11 [K03956]
- NDUFB1 (125909241): NADH dehydrogenase (ubiquinone) 1 beta subcomplex subunit 1 [K03957]
- 125917067: NADH dehydrogenase (ubiquinone) 1 beta subcomplex subunit 1 [K03957]
- 125917871: NADH dehydrogenase (ubiquinone) 1 beta subcomplex subunit 1 [K03957]
- NDUFB2 (125930928): NADH dehydrogenase (ubiquinone) 1 beta subcomplex subunit 2 [K03958]
- NDUFB3 (125911778): NADH dehydrogenase (ubiquinone) 1 beta subcomplex subunit 3 [K03959]
- NDUFB4 (125921781): NADH dehydrogenase (ubiquinone) 1 beta subcomplex subunit 4 [K03960]
- 125923979: NADH dehydrogenase (ubiquinone) 1 beta subcomplex subunit 4 [K03960]
- NDUFB5 (125921863): NADH dehydrogenase (ubiquinone) 1 beta subcomplex subunit 5 [K03961]
- NDUFB6 (125918669): NADH dehydrogenase (ubiquinone) 1 beta subcomplex subunit 6 [K03962]
- NDUFB7 (125929104): NADH dehydrogenase (ubiquinone) 1 beta subcomplex subunit 7 [K03963]
- NDUFB8 (125933435): NADH dehydrogenase (ubiquinone) 1 beta subcomplex subunit 8 [K03964]
- NDUFB9 (125924744): NADH dehydrogenase (ubiquinone) 1 beta subcomplex subunit 9 [K03965]
- NDUFB10 (125927170): NADH dehydrogenase (ubiquinone) 1 beta subcomplex subunit 10 [K03966]
- NDUFC1 (125923709): NADH dehydrogenase (ubiquinone) 1 subunit C1 [K03967]
- 125932349: NADH dehydrogenase (ubiquinone) 1 subunit C1 [K03967]
- NDUFC2 (125914554): NADH dehydrogenase (ubiquinone) 1 subunit C2 [K03968]
- 125930990: NADH dehydrogenase (ubiquinone) 1 subunit C2 [K03968]
- AGTR1 (125921942): type-1 angiotensin II receptor [K04166]
- TGFBR2 (125921386): TGF-beta receptor type-2 isoform X1 [K04388; EC 2.7.11.30]
- RAC1 (125928294): ras-related C3 botulinum toxin substrate 1 isoform X1 [K04392]
- 125916877: mitogen-activated protein kinase 10-like [K04440; EC 2.7.11.24]
- 125917114: mitogen-activated protein kinase 10 [K04440; EC 2.7.11.24]
- MAPK8 (125933328): mitogen-activated protein kinase 8 isoform X1 [K04440; EC 2.7.11.24]
- MAPK9 (125935352): mitogen-activated protein kinase 9 isoform X1 [K04440; EC 2.7.11.24]
- MAPK12 (125919741): mitogen-activated protein kinase 12 [K04441; EC 2.7.11.24]
- MAPK11 (125919935): mitogen-activated protein kinase 11 [K04441; EC 2.7.11.24]
- MAPK13 (125937867): mitogen-activated protein kinase 13 [K04441; EC 2.7.11.24]
- MAPK14 (125937868): mitogen-activated protein kinase 14 isoform X1 [K04441; EC 2.7.11.24]
- AKT1 (125909102): RAC-alpha serine/threonine-protein kinase [K04456; EC 2.7.11.1]
- AKT2 (125915806): RAC-beta serine/threonine-protein kinase isoform X1 [K04456; EC 2.7.11.1]
- AKT3 (125925091): RAC-gamma serine/threonine-protein kinase isoform X1 [K04456; EC 2.7.11.1]
- SMAD2 (125914628): mothers against decapentaplegic homolog 2 [K04500]
- CAMK2D (125923042): calcium/calmodulin-dependent protein kinase type II subunit delta isoform X1 [K04515; EC 2.7.11.17]
- CAMK2B (125929736): calcium/calmodulin-dependent protein kinase type II subunit beta isoform X1 [K04515; EC 2.7.11.17]
- CAMK2G (125933297): calcium/calmodulin-dependent protein kinase type II subunit gamma isoform X1 [K04515; EC 2.7.11.17]
- CAMK2A (125934558): calcium/calmodulin-dependent protein kinase type II subunit alpha isoform X1 [K04515; EC 2.7.11.17]
- INS (125911602): insulin [K04526]
- INSR (125928720): insulin receptor [K04527; EC 2.7.10.1]
- TGFBR1 (125920171): TGF-beta receptor type-1 isoform X1 [K04674; EC 2.7.11.30]
- SP1 (125919123): transcription factor Sp1 [K04684]
- RELA (125912163): transcription factor p65 [K04735]
- RYR2 (125933228): ryanodine receptor 2 [K04962]
- PLN (125938856): phospholamban [K05852]
- ATP2A2 (125914188): sarcoplasmic/endoplasmic reticulum calcium ATPase 2 isoform X1 [K05853; EC 7.2.2.10]
- ATP2A3 (125926925): sarcoplasmic/endoplasmic reticulum calcium ATPase 3 isoform X1 [K05853; EC 7.2.2.10]
- ATP2A1 (125928010): sarcoplasmic/endoplasmic reticulum calcium ATPase 1 [K05853; EC 7.2.2.10]
- PLCB2 (125909840): 1-phosphatidylinositol 4,5-bisphosphate phosphodiesterase beta-2 isoform X1 [K05858; EC 3.1.4.11]
- PLCB3 (125931611): 1-phosphatidylinositol 4,5-bisphosphate phosphodiesterase beta-3 isoform X1 [K05858; EC 3.1.4.11]
- PLCB1 (125935985): 1-phosphatidylinositol 4,5-bisphosphate phosphodiesterase beta-1 [K05858; EC 3.1.4.11]
- PLCB4 (125936809): 1-phosphatidylinositol 4,5-bisphosphate phosphodiesterase beta-4 isoform X1 [K05858; EC 3.1.4.11]
- 125933210: voltage-dependent anion channel protein 1 [K05862]
- VDAC1 (125935487): voltage-dependent anion channel protein 1 [K05862]
- SLC25A31 (125923105): solute carrier family 25 (mitochondrial adenine nucleotide translocator), member 4/5/6/31 [K05863]
- SLC25A4 (125923902): solute carrier family 25 (mitochondrial adenine nucleotide translocator), member 4/5/6/31 [K05863]
- 125928445: solute carrier family 25 (mitochondrial adenine nucleotide translocator), member 4/5/6/31 [K05863]
- SLC25A5 (125931938): solute carrier family 25 (mitochondrial adenine nucleotide translocator), member 4/5/6/31 [K05863]
- SLC25A6 (125932327): solute carrier family 25 (mitochondrial adenine nucleotide translocator), member 4/5/6/31 [K05863]
- PRKCD (125929472): protein kinase C delta type [K06068; EC 2.7.11.13]
- COL1A1 (125926420): collagen type I alpha [K06236]
- COL1A2 (125929912): collagen type I alpha [K06236]
- CD36 (125929847): platelet glycoprotein 4 [K06259]
- PPP1CC (125914177): serine/threonine-protein phosphatase PP1-gamma catalytic subunit [K06269; EC 3.1.3.16]
- PPP1CA (125930634): LOW QUALITY PROTEIN: serine/threonine-protein phosphatase PP1-alpha catalytic subunit [K06269; EC 3.1.3.16]
- PPP1CB (125937304): serine/threonine-protein phosphatase PP1-beta catalytic subunit [K06269; EC 3.1.3.16]
- SLC2A4 (125926175): MFS transporter, SP family, solute carrier family 2 (facilitated glucose transporter), member 4 [K07191]
- MTOR (125913121): serine/threonine-protein kinase mTOR [K07203; EC 2.7.11.1]
- PPARA (125919714): peroxisome proliferator-activated receptor alpha [K07294]
- SLC2A1 (125912696): MFS transporter, SP family, solute carrier family 2 (facilitated glucose transporter), member 1 [K07299]
- RAC2 (125919577): Ras-related C3 botulinum toxin substrate 2 [K07860]
- 125916509: cytochrome b-245 light chain isoform X1 [K08009]
- NCF2 (125925239): neutrophil cytosol factor 2 [K08010]
- NCF1 (125928167): neutrophil cytosol factor 1 isoform X1 [K08011]
- NCF4 (125919557): neutrophil cytosol factor 4 [K08012]
- CPT2 (125912600): carnitine O-palmitoyltransferase 2, mitochondrial isoform X1 [K08766; EC 2.3.1.21]
- PPIF (125932743): peptidyl-prolyl cis-trans isomerase F, mitochondrial isoform X1 [K09565; EC 5.2.1.8]
- 125917496: angiotensinogen-like isoform X1 [K09821]
- 125918486: angiotensinogen-like isoform X1 [K09821]
- NDUFB11 (125931635): NADH dehydrogenase (ubiquinone) 1 beta subcomplex subunit 11 [K11351]
- NDUFA12 (125920326): NADH dehydrogenase (ubiquinone) 1 alpha subcomplex subunit 12 [K11352]
- 125933363: NADH dehydrogenase (ubiquinone) 1 alpha subcomplex subunit 12 [K11352]
- NDUFA13 (125930638): NADH dehydrogenase (ubiquinone) 1 alpha subcomplex subunit 13 [K11353]
- 125917309: troponin I, cardiac muscle [K12044]
- 125918195: troponin I, cardiac muscle [K12044]
- NOS3 (125930302): LOW QUALITY PROTEIN: nitric oxide synthase, endothelial [K13242; EC 1.14.13.39]
- TGFB1 (125915432): transforming growth factor beta-1 proprotein isoform X1 [K13375]
- TGFB2 (125925521): transforming growth factor beta-2 proprotein isoform X1 [K13376]
- TGFB3 (125908676): transforming growth factor beta-3 proprotein [K13377]
- VDAC2 (125932735): voltage-dependent anion channel protein 2 [K15040]
- VDAC3 (125923311): voltage-dependent anion channel protein 3 [K15041]
- 125938035: voltage-dependent anion channel protein 3 [K15041]
- IRS1 (125911117): insulin receptor substrate 1 [K16172]
- PTPA (125922303): serine/threonine-protein phosphatase 2A activator isoform X1 [K17605]
- TBC1D4 (125934140): TBC1 domain family member 4 isoform X1 [K17902]
- PRKCZ (125913204): protein kinase C zeta type isoform X1 [K18952; EC 2.7.11.13]
- CPT1B (125919752): carnitine O-palmitoyltransferase 1, muscle isoform [K19523; EC 2.3.1.21]
- PRKCB (125927972): protein kinase C beta type isoform X1 [K19662; EC 2.7.11.13]
- PRKCG (125915497): protein kinase C gamma type isoform X1 [K19663; EC 2.7.11.13]
- COL3A1 (125911481): collagen alpha-1(III) chain [K19720]
- AGER (125938409): advanced glycosylation end product-specific receptor isoform X1 [K19722]
- CYBB (125931598): cytochrome b-245 heavy chain [K21421; EC 1.-.-.-]
- MPC2 (125925896): mitochondrial pyruvate carrier 2 [K22139]
- SMAD3 (125910090): mothers against decapentaplegic homolog 3 [K23605]
- PARP1 (125925866): poly [ADP-ribose] polymerase 1 isoform X1 [K24070; EC 2.4.2.30]

The pathway described above: Diabetic cardiomyopathy - Panthera uncia (snow leopard)
KEGG pathway puc05415
Class: Human Diseases > Cardiovascular disease

Diabetic cardiomyopathy has been defined as left ventricular dysfunction that occurs among patients with diabetes mellitus independent of a recognized cause such as coronary artery disease or hypertension. The pathogenesis of diabetic cardiomyopathy broadly involves hyperglycemia, increased circulating fatty acids, and insulin resistance contributing to reactive oxygen species (ROS) generation, mitochondrial dysfunction, impaired calcium metabolism, Renin-Angiotensin System (RAS) activation, and altered substrate metabolism. These effects result in cardiac fibrosis, hypertrophy, cardiomyocyte death, contractile dysfunction, endothelial cell damage and eventually heart failure. In the process of cardiac fibrosis, cardiac fibroblasts are the final effector cell.
